Acetyl-CoA biosynthesis in Listeria booriae

Class: Metabolic intermediate biosynthesis. Proteins placed by automatic annotation (unreviewed entries).

Sub-pathway: acetyl-CoA from acetate
Step 1 of 2: acetate kinase (EC 2.7.2.1). Genes: ackA (EP57_14665, A0A099W2W3)
  acetate + ATP = acetyl phosphate + ADP [RHEA:11352]
